EMBL GEMs Chlorogloeopsis fritschii PCC 6912: Vitamins and Cofactor Biosynthesis
Organism: Chlorogloeopsis fritschii PCC 6912
6 reactions and 4 genes.
The model file names no subsystems; reactions are grouped by the subsystem or pathway that their identifiers have in BiGG, VMH, KEGG or MetaCyc, so a group may be only a fragment of its pathway.

1. Oxygen Independent coproporphyrinogen-III oxidase
   2 S-Adenosyl-L-methionine + Coproporphyrinogen III + 2 NADPH + 2 Ferredoxin (oxidized form 4:2) => 2 CO2 + 2 5'-Deoxyadenosine + 2 H+ + 2 L-Methionine + 2 NADP+ + Protoporphyrinogen IX + 2 Ferredoxin (reduced form 4:2)  (cytosol)
   Genes: WP_016879849.1

2. Hydroxymethylpyrimidine kinase (CTP)
   4-Amino-5-hydroxymethyl-2-methylpyrimidine + CTP => 4-Amino-2-methyl-5-phosphomethylpyrimidine + CDP + H+  (cytosol)
   Genes: WP_016873784.1

3. Hydroxymethylpyrimidine kinase (UTP)
   4-Amino-5-hydroxymethyl-2-methylpyrimidine + UTP => 4-Amino-2-methyl-5-phosphomethylpyrimidine + H+ + UDP  (cytosol)
   Genes: WP_016873784.1

4. Hydroxymethylpyrimidine kinase (GTP)
   4-Amino-5-hydroxymethyl-2-methylpyrimidine + GTP => 4-Amino-2-methyl-5-phosphomethylpyrimidine + GDP + H+  (cytosol)
   Genes: WP_016873784.1

5. 5,10-methylenetetrahydrofolate reductase (FADH2), EC 1.7.99.5
   FADH2 + H+ + 5,10-Methylenetetrahydrofolate => 5-Methyltetrahydrofolate + FAD  (cytosol)
   Genes: WP_016873634.1

6. Phosphopantothenate-cysteine ligase, EC 6.3.2.5
   D-4'-Phosphopantothenate + CTP + L-Cysteine => N-((R)-4-Phosphopantothenoyl)-L-cysteine + CDP + H+ + Phosphate  (cytosol)
   Genes: WP_016875403.1